# Base excision repair - Amphibacillus xylanus
KEGG pathway axl03410
Organism: Amphibacillus xylanus (Prokaryotes > Bacteria > Bacilli > Amphibacillus)
Genes are placed on KEGG's reference pathway by orthology. The organism may not use every step.
Class: Genetic Information Processing > Replication and repair

Genes
nth (AXY_12680): endonuclease III [K10773; EC 3.2.2.-, 4.2.99.18]
ung (AXY_19800): uracil-DNA glycosylase [K03648; EC 3.2.2.27]
mutY (AXY_06290): A/G-specific adenine glycosylase [K03575; EC 3.2.2.31]
mutM (AXY_09400): formamidopyrimidine-DNA glycosylase/AP lyase [K10563; EC 3.2.2.23, 4.2.99.18]
nfo (AXY_11270): endonuclease IV [K01151; EC 3.1.21.2]
polA (AXY_09390): DNA polymerase I [K02335; EC 2.7.7.7]
recJ (AXY_10470): single-stranded-DNA-specific exonuclease RecJ [K07462; EC 3.1.-.-]
ligA (AXY_04480): DNA ligase [K01972; EC 6.5.1.2]
